Ascorbate and aldarate metabolism - Vibrio ostreae
KEGG pathway vos00053
Organism: Vibrio ostreae (Prokaryotes > Bacteria > other Gammaproteobacteria > Vibrio)
Genes are placed on KEGG's reference pathway by orthology. The organism may not use every step.
Only part of this genome's gene assignments is listed here.
Class: Metabolism > Carbohydrate metabolism

UDP-GlcA/GalA biosynthesis, UDP-Glc => UDP-GlcA => UDP-GalA (module M00999, complete in this genome)
Step 1: UDP-glucose => UDP-glucuronate. UDP-glucose + H2O + 2 NAD+ <=> UDP-glucuronate + 2 NADH + 2 H+ (R00286, EC 1.1.1.22). Catalysed by UDPglucose 6-dehydrogenase: KNV97_17915.
Step 2: UDP-glucuronate <=> UDP-D-galacturonate (R01385, EC 5.1.3.6). Catalysed by UDP-glucuronate 4-epimerase: KNV97_17990.

Further reactions
- L-Ribulose 5-phosphate <=> D-Xylulose 5-phosphate (R05850, EC 5.1.3.4). Catalysed by L-ribulose-5-phosphate 4-epimerase: KNV97_19115.
- D-Glucarate <=> 5-Dehydro-4-deoxy-D-glucarate. D-Glucarate <=> 5-Dehydro-4-deoxy-D-glucarate + H2O (R02752, EC 4.2.1.40). Catalysed by glucarate dehydratase: gudD (KNV97_00180), gudD (KNV97_05980).
- 5-Dehydro-4-deoxy-D-glucarate <=> 2-Hydroxy-3-oxopropanoate + Pyruvate. 5-Dehydro-4-deoxy-D-glucarate <=> Pyruvate + 2-Hydroxy-3-oxopropanoate (R02754, EC 4.1.2.20). Catalysed by 2-dehydro-3-deoxyglucarate aldolase: garL (KNV97_00185), garL (KNV97_05985).
- 2-Hydroxy-3-oxopropanoate + Pyruvate <=> 2-Dehydro-3-deoxy-D-glucarate (R03277, EC 4.1.2.20). Catalysed by 2-dehydro-3-deoxyglucarate aldolase: garL.
- D-Glucarate <=> 2-Dehydro-3-deoxy-D-glucarate. D-Glucarate <=> 2-Dehydro-3-deoxy-D-glucarate + H2O (R08056, EC 4.2.1.40). Catalysed by glucarate dehydratase: gudD.
- D-Galactarate <=> 5-Dehydro-4-deoxy-D-glucarate. D-Galactarate <=> 5-Dehydro-4-deoxy-D-glucarate + H2O (R05608, EC 4.2.1.42). Catalysed by galactarate dehydratase: garD (KNV97_00145), garD (KNV97_05945).

Modules complete in this genome
- UDP-GlcA/GalA biosynthesis, UDP-Glc => UDP-GlcA => UDP-GalA (M00999)
